Organism: Arabidopsis thaliana
Source: MapMan bin assignment (MapMan store resource 532)

Genes assigned to this bin (2):
- AUR1 (ataurora1)
- AUR2 (ataurora2)

MapMan bin: Cell division > cytokinesis > cell-plate formation > protein kinase (alpha-AURORA/AUR)
Identifier: 13.4.2.1
Parent bin: Cell division > cytokinesis > cell-plate formation
